Phytoene biosynthesis in Amycolatopsis alba DSM 44262

Class: Carotenoid biosynthesis. Proteins placed by automatic annotation (unreviewed entries).

Other members. Genes: CFP75_34620 (A0A229RCF6)
